Cysteine Metabolism in Albimonas pacifica CGMCC 1 11030
Subsystem of EMBL GEMs Albimonas pacifica CGMCC 1 11030, a genome-scale metabolic model of Albimonas pacifica CGMCC 1 11030. It holds 10 reactions and 20 genes.
The model file names no subsystems; reactions are grouped by the subsystem or pathway that their identifiers have in BiGG, VMH, KEGG or MetaCyc, so a group may be only a fragment of its pathway.

reaction | equation | compartment | EC | gene rule | PMID
AMPTASECG: Alanyl aminopeptidase (cys-gly) | Cys-Gly + H2O → L-Cysteine + Glycine | cytosol | 3.4.13.18 | WP_092857194.1 or WP_092862490.1 or WP_092865179.1 | -
CYSDS: Cysteine Desulfhydrase | L-Cysteine + H2O → Hydrogen sulfide + Ammonium + Pyruvate | cytosol | 4.4.1.8 | WP_092860236.1 | -
CYSS: Cysteine synthase | O-Acetyl-L-serine + Hydrogen sulfide → Acetate + L-Cysteine + H+ | cytosol | 2.5.1.65 | WP_092859614.1 or WP_092863741.1 or WP_092864962.1 | -
SADT2: Sulfate adenyltransferase | ATP + GTP + H2O + Sulfate → Adenosine 5'-phosphosulfate + GDP + Phosphate + Diphosphate | cytosol | 2.7.7.4 | WP_092859272.1 | -
ADSK: Adenylyl-sulfate kinase | Adenosine 5'-phosphosulfate + ATP → ADP + H+ + 3'-Phosphoadenylyl sulfate | cytosol | 2.7.1.25 | WP_092858870.1 | -
PAPSR: Phosphoadenylyl-sulfate reductase (thioredoxin) | 3'-Phosphoadenylyl sulfate + Reduced thioredoxin → 2 H+ + Adenosine 3',5'-bisphosphate + Sulfite + Oxidized thioredoxin | cytosol | 1.8.4.8 | WP_092856713.1 or WP_092859716.1 or WP_092863266.1 | -
BPNT: 3',5'-bisphosphate nucleotidase | H2O + Adenosine 3',5'-bisphosphate → AMP + Phosphate | cytosol | 3.1.3.7 | WP_092858304.1 or WP_092861109.1 or WP_092861963.1 | -
PAPSR2: Phosphoadenylyl-sulfate reductase (glutaredoxin) | Glutaredoxin (reduced) + 3'-Phosphoadenylyl sulfate → Glutaredoxin (oxidized) + 2 H+ + Adenosine 3',5'-bisphosphate + Sulfite | cytosol | 1.8.4.8 | WP_092862354.1 | -
SERAT: Serine O-acetyltransferase | Acetyl-CoA + L-Serine ⇌ O-Acetyl-L-serine + Coenzyme A | cytosol | 2.3.1.30 | WP_092859443.1 or WP_092860066.1 or WP_092860658.1 | -
SLCYSS: O-acetyl-L-serine sulfhydrylase | O-Acetyl-L-serine + Thiosulfate → Acetate + S-Sulfo-L-cysteine | cytosol | 2.5.1.47 | WP_092858909.1 | -

Genes: WP_092858870.1, WP_092857194.1, WP_092862490.1, WP_092865179.1, WP_092858304.1, WP_092861109.1, WP_092861963.1, WP_092860236.1, WP_092859614.1, WP_092863741.1, WP_092864962.1, WP_092856713.1, WP_092859716.1, WP_092863266.1, WP_092862354.1, WP_092859272.1, WP_092859443.1, WP_092860066.1, WP_092860658.1, WP_092858909.1